Carbapenem biosynthesis - Erysipelothrix inopinata
KEGG pathway eio00332
Organism: Erysipelothrix inopinata (Prokaryotes > Bacteria > other Bacillota > Erysipelothrix)
Derived from the reference map by orthology, which does not show that the pathway is active here.
Class: Metabolism > Biosynthesis of other secondary metabolites

Reactions:
* L-Glutamate => L-Glutamyl 5-phosphate. ATP + L-Glutamate <=> ADP + L-Glutamyl 5-phosphate (R00239, EC 2.7.2.11). Catalysed by glutamate 5-kinase: proB (H9L01_03145).
* L-Glutamyl 5-phosphate => L-Glutamate 5-semialdehyde. L-Glutamate 5-semialdehyde + Orthophosphate + NADP+ <=> L-Glutamyl 5-phosphate + NADPH + H+ (R03313, EC 1.2.1.41). Catalysed by glutamate-5-semialdehyde dehydrogenase: H9L01_03150.
